4-hydroxy-2-nonenal detoxification in Paragemmobacter aquarius
Subsystem of Gemmobacter-aquarius (paromita98/RECONSTRUCTION-OF-GENOME-SCALE-METABOLIC-MODEL), a genome-scale metabolic model of Paragemmobacter aquarius. It holds 26 reactions.

reaction | equation | compartment | EC | gene rule | PMID
rxn04894_c0: S-(2,2-dichloro-1-hydroxy)ethyl-glutathione 2,2-dichloroacetaldehyde-lyase (glutathione-forming) | S-(2,2-Dichloro-1-hydroxy)ethyl glutathione → GSH + 2,2-Dichloroacetaldehyde | cytosol | 2.5.1.18 | - | -
rxn00350_c0: glutathione gamma-glutamylaminopeptidase | H2O + GSH → L-Glutamate + Cys-Gly | cytosol | 3.4.19.13 | - | -
rxn04809_c0: (1R)-hydroxy-(2R)-glutathionyl-1,2-dihydronaphthalene glutathione-lyase (epoxide-forming) | GSH + (1R,2S)-Naphthalene epoxide ⇌ (1R)-Hydroxy-(2R)-glutathionyl-1,2-dihydronaphthalene | cytosol | 2.5.1.18 | - | -
rxn04810_c0: (1R)-glutathionyl-(2R)-hydroxy-1,2-dihydronaphthalene glutathione-lyase (epoxide-forming) | GSH + (1S,2R)-Naphthalene epoxide ⇌ (1R)-Glutathionyl-(2R)-hydroxy-1,2-dihydronaphthalene | cytosol | 2.5.1.18 | - | -
rxn04811_c0: (1S)-hydroxy-(2S)-glutathionyl-1,2-dihydronaphthalene glutathione-lyase (epoxide-forming) | GSH + (1S,2R)-Naphthalene epoxide ⇌ (1S)-Hydroxy-(2S)-glutathionyl-1,2-dihydronaphthalene | cytosol | 2.5.1.18 | - | -
rxn04830_c0: 1-nitro-7-hydroxy-8-glutathionyl-7,8-dihydronaphthalene glutathione-lyase (epoxide-forming) | GSH + 1-Nitronaphthalene-7,8-oxide ⇌ 1-Nitro-7-hydroxy-8-glutathionyl-7,8-dihydronaphthalene | cytosol | 2.5.1.18 | - | -
rxn04831_c0: 1-nitro-7-glutathionyl-8-hydroxy-7,8-dihydronaphthalene glutathione-lyase (epoxide-forming) | GSH + 1-Nitronaphthalene-7,8-oxide ⇌ 1-Nitro-7-glutathionyl-8-hydroxy-7,8-dihydronaphthalene | cytosol | 2.5.1.18 | - | -
rxn04832_c0: 1-nitro-5-hydroxy-6-glutathionyl-5,6-dihydronaphthalene glutathione-lyase (epoxide-forming) | GSH + 1-Nitronaphthalene-5,6-oxide ⇌ 1-Nitro-5-hydroxy-6-glutathionyl-5,6-dihydronaphthalene | cytosol | 2.5.1.18 | - | -
rxn04833_c0: 1-nitro-5-glutathionyl-6-hydroxy-5,6-dihydronaphthalene glutathione-lyase (epoxide-forming) | GSH + 1-Nitronaphthalene-5,6-oxide ⇌ 1-Nitro-5-glutathionyl-6-hydroxy-5,6-dihydronaphthalene | cytosol | 2.5.1.18 | - | -
rxn04872_c0: 3,4-dihydro-3-hydroxy-4-S-glutathionyl bromobenzene glutathione-lyase (epoxide-forming) | GSH + Bromobenzene-3,4-oxide ⇌ 3,4-Dihydro-3-hydroxy-4-S-glutathionyl bromobenzene | cytosol | 2.5.1.18 | - | -
rxn04873_c0: 2,3-dihydro-2-S-glutathionyl-3-hydroxy bromobenzene glutathione-lyase (epoxide-forming) | GSH + Bromobenzene-2,3-oxide ⇌ 2,3-Dihydro-2-S-glutathionyl-3-hydroxy bromobenzene | cytosol | 2.5.1.18 | - | -
rxn04886_c0: 4,5-dihydro-4-hydroxy-5-S-glutathionyl-benzo[a]pyrene glutathione-lyase (epoxide-forming) | GSH + Benzo[a]pyrene-4,5-oxide ⇌ 4,5-Dihydro-4-hydroxy-5-S-glutathionyl-benzo[a]pyrene | cytosol | 2.5.1.18 | - | -
rxn04887_c0: 7,8-dihydro-7-hydroxy-8-S-glutathionyl-benzo[a]pyrene hydrolase | GSH + Benzo[a]pyrene-7,8-diol ⇌ H2O + 7,8-Dihydro-7-hydroxy-8-S-glutathionyl-benzo[a]pyrene | cytosol | 2.5.1.18 | - | -
rxn15652_c0: 7,8-dihydro-7-hydroxy-8-S-glutathionyl-benzo[a]pyrene hydrolase | GSH + Benzo[a]pyrene-cis-7,8-dihydrodiol ⇌ H2O + 7,8-Dihydro-7-hydroxy-8-S-glutathionyl-benzo[a]pyrene | cytosol | 2.5.1.18 | - | -
rxn04895_c0: 1,1-dichloroethylene-epoxide:glutathione S-(chloroepoxyethyl)transferase [2-(S-glutathionyl)acetyl-chloride-forming] | GSH + 2,2-Dichlorooxirane ⇌ H+ + Cl- + 2-(S-Glutathionyl)acetyl chloride | cytosol | 2.5.1.18 | - | -
rxn04896_c0: chloroacetyl-chloride:glutathione S-chloroacetyltransferase | GSH + Chloroacetyl chloride ⇌ H+ + Cl- + S-(2-Chloroacetyl)glutathione | cytosol | 2.5.1.18 | - | -
rxn04903_c0: trichloroethene:glutathione S-(1,2-dichlorovinyl)transferase | GSH + TCE ⇌ H+ + Cl- + DCVG | cytosol | 2.5.1.18 | - | -
rxn07181_c0: 2-(S-glutathionyl)acetyl-chloride:glutathione 2-(S-glutathionyl)acetyltransferase | GSH + 2-(S-Glutathionyl)acetyl chloride ⇌ H+ + Cl- + 2-(S-Glutathionyl)acetyl glutathione | cytosol | 2.5.1.18 | - | -
rxn04916_c0: 1,2-dibromoethane:glutathione ethylenetransferase (episulfonium-forming) | GSH + 1,2-Dibromoethane ⇌ H+ + 2 HBr + Glutathione episulfonium ion | cytosol | 2.5.1.18 | - | -
rxn04919_c0: 2-bromoacetaldehyde:glutathione S-(formylmethyl)transferase | GSH + 2-Bromoacetaldehyde ⇌ H+ + HBr + S-(Formylmethyl)glutathione | cytosol | 2.5.1.18 | - | -
rxn06401_c0: RX:glutathione R-transferase | GSH + RX ⇌ H+ + HX + R-S-Glutathione | cytosol | 2.5.1.18 | - | -
rxn12154_c0: R-nitrile:glutathione R-transferase | GSH + R-CN ⇌ H+ + HCN + R-S-Glutathione | cytosol | 2.5.1.18 | - | -
rxn11808_c0: 4-glutathionyl cyclophosphamide hydrolase | GSH + Aldophosphamide → H2O + 4-Glutathionyl cyclophosphamide | cytosol | 2.5.1.18 | - | -
rxn16246_c0: glutathione-S-transferase | GSH + 2,3-Epoxyaflatoxin B1 ⇌ Aflatoxin B1exo-8,9-epoxide-GSH | cytosol | 2.5.1.18 | - | -
rxn06626_c0: Acetyl-CoA:S-substituted L-cysteine N-acetyltransferase | Acetyl-CoA + R-S-Alanine → CoA + Mercapturic acid | cytosol | 2.3.1.80 | - | -
rxn06824_c0: Acetyl-CoA:S-substituted L-cysteine N-acetyltransferase | Acetyl-CoA + R-S-Alanine → CoA + Mercapturonate | cytosol | 2.3.1.80 | - | -